A pathway in Bos taurus.

How the pathway is wired:
- LacCer leads to GM3 (catalysed by ST3GAL5)
- LacCer leads to GA2 (catalysed by B4GALNT1)
- GM3 leads to GD3 (catalysed by ST8SIA1)
- GM3 leads to GM2 (catalysed by B4GALNT1)
- GD3 leads to O-Acetylated GD3 (catalysed by SLC33A1)
- GD3 leads to GT3 (catalysed by (ST8SIA3, ST8SIA5))
- GD3 leads to GD2 (catalysed by B4GALNT1)
- GT3 leads to O-Acetylated GT3 (catalysed by SLC33A1)
- GT3 leads to GT2 (catalysed by B4GALNT1)
- GT2 leads to GT1c (catalysed by B3GALT4)
- GT1c leads to GQ1c (catalysed by (ST3GAL1, ST3GAL2))
- GQ1c leads to GP1c (catalysed by ST8SIA5)
- GD2 leads to GD1b (catalysed by B3GALT4)
- GD1b leads to Fuc-GD1b (catalysed by FUT1; Rhea 48325)
- GD1b leads to Gal-GD1b (catalysed by A3GALT2)
- GD1b leads to GT1b (catalysed by (ST3GAL1, ST3GAL2))
- GT1b leads to GQ1bA (catalysed by ST8SIA5)
- GT1b leads to GQ1bA (catalysed by ST6GALNAC6)
- GM2 leads to GM1a (catalysed by B3GALT4)
- GM1a leads to GalNAc-GM1 (catalysed by B4GALNT1)
- GM1a leads to GD1aA (catalysed by ST6GALNAC6)
- GM1a leads to Fuc-GM1 (catalysed by FUT1; Rhea 48293)
- GM1a leads to GD1a (catalysed by (ST3GAL2, ST3GAL1))
- GD1a leads to GalNAc-GD1a (catalysed by B4GALNT1)
- GD1a leads to GT1a (catalysed by (ST8SIA5, ST8SIA1))
- GD1a leads to GT1aA (catalysed by ST6GALNAC6)
- GT1aA leads to GQ1bA (catalysed by ST8SIA5)
- GA2 leads to GA1 (catalysed by B3GALT4)
- GA1 leads to GM1b (catalysed by (ST3GAL1, ST3GAL2))
- GM1b leads to GD1A (catalysed by ST6GALNAC6)
- GM1b leads to GalNAc-GM1b (catalysed by B4GALNT1)
- GM1b leads to GD1c (catalysed by ST8SIA5)
- GD1A leads to GT1aA (catalysed by ST3GAL5)
- GalNAc-GM1b leads to Gal-GlcNAc-GM1b (catalysed by B3GAL)

Members (12): B3GALT4, B4GALNT1, ST6GALNAC6, SLC33A1, FUT1, ST8SIA5, A3GALT2, ST3GAL2, ST3GAL5, ST8SIA3, ST3GAL1, ST8SIA1

Compounds: Fuc-GM1 (CHEBI:90189), Fuc-GD1b (CHEBI:90265), O-Acetylated GD3 (PubChem-compound 73427362), GT1aA (LIPID MAPS LMSP0601BF00), GalNAc-GD1a (LIPID MAPS LMSP0601BG00), GQ1bA (LIPID MAPS LMSP0601BJ00), Gal-GD1b (LIPID MAPS LMSP0601BH00), GalNAc-GM1 (LIPID MAPS LMSP0601BC00), Gal-GlcNAc-GM1b, GD1aA (LIPID MAPS LMSP0601BE00), GalNAc-GM1b (PubChem-compound 73427345), GD1A (HMDB0011777), O-Acetylated GT3 (KEGG Glycan G00170), GT2 (PubChem-compound 53481325), GD3 (HMDB0004913), GQ1bA (HMDB0004928), GA2 (HMDB0004898), GM1a (HMDB0004855), GD1a (HMDB0004853), GM3 (HMDB0004844), GM1b (PubChem-compound 53239726), GQ1c (PubChem-compound 53481235), GT1b (HMDB0004927), GP1c (LIPID MAPS LMSP0601AX00), GA1 (HMDB0004910), GM2 (HMDB0004938), GD1b (HMDB0004926), GT1a (PubChem-compound 45259173), LacCer (HMDB0006750), GD2 (HMDB0004925), GT1c (PubChem-compound 53481295), GD1c (LIPID MAPS LMSP0601BN00), GT3 (PubChem-compound 53481355)

Pathway name: Ganglio sphingolipid metabolism
Organism: Bos taurus. WikiPathways WP1423.
This pathway was inferred from Homo sapiens pathway WP1423.gpml (WP1423_r141744) with a 97.0% conversion rate.
Classified as: sphingolipid metabolic pathway; sphingolipid biosynthetic pathway; ganglioside metabolic pathway

Sphingolipids are metabolites used to make cell-cell and cell-substratum interactions possible. This pathway describes how they are synthesized.

Notes on components:
- SLC33A1: "O-AcetylT" originally
- ST3GAL5: 2.4.99.9, "GM3 Synthase" originally
References:
- Merrill AH Jr (2011) Sphingolipid and glycosphingolipid metabolic pathways in the era of sphingolipidomics. Chem Rev. PMID 21942574